Clusters of the STRING functional association network
Organism: Cavia porcellus
Each line gives the genes, then the name.

STRN4, STRN, STRIP1, STRN3, CTTNBP2NL -> Striatin family, and Far11/STRP
GYG1, PPP1R12A, PPP1CC, PPP1R7, PPP1R14A, PPP1R3F, GYS2, PPP1R3A, NHLRC1, PPP1R12C, STBD1, PPP1R11, PPP1CA, PPP1CB, Ppp1r2, PPP1R3B, PPP1R12B, PPP1R3C, PPP1R3E, PPP1R16B, GYS1, EPM2A -> Protein phosphatase type 1 complex, and Glycogen synthesis
GYG1, PPP1R3F, GYS2, PPP1R3A, STBD1, PPP1CA, PPP1R3B, PPP1R3C, PPP1R3E, GYS1 -> Glycogen binding, and Glycogen synthase
GYS2, PPP1R3A, PPP1CA, PPP1R3B, PPP1R3C -> CBM21 domain superfamily, and Glycogen synthase
PPP1R12A, PPP1CC, PPP1R7, PPP1R14A, PPP1R12C, PPP1R11, PPP1CB, Ppp1r2, PPP1R12B, PPP1R16B -> Mixed, incl. cGMP-dependent protein kinase interacting domain, and Serine-threonine protein phosphatase, N-terminal
PPP1R12A, PPP1CC, PPP1R12C, PPP1CB, PPP1R12B -> cGMP-dependent protein kinase interacting domain, and Serine-threonine protein phosphatase, N-terminal
PDC, GPR158, CCT5, CCT4, CCT6B, RGS17, RGS10, RGS18, CCT6A, RGS6, AMER1, PDCL, AXIN1, RGS11, ERMARD, CCT2, RGS9, TASOR2, GNB5, VBP1, GSK3B, RGS1, RGS9BP, RGS21, APC2, GSK3A, CCT8L2, FRAT2, RGS2, PDCD5, CSNK1A1, RGS3, PFDN4, Cct7, RGS7, TCP1, GNAO1, PDCL3, ENSCPOP00000026024, RGS4, TXNDC9, RGS8, ENSCPOP00000027004, ENSCPOP00000027259, MKKS, PFDN6, PFDN5, PDCL2, CCT3, PFDN1, RGS7BP, RGS16, BBS10, Rgs20, PFDN2, RGS5, RGS19, CCT8, RGS13 -> Chaperonin-mediated protein folding, and RGS, subdomain 1/3
GPR158, RGS17, RGS10, RGS18, RGS6, AMER1, AXIN1, RGS11, RGS9, GNB5, GSK3B, RGS1, RGS9BP, RGS21, APC2, GSK3A, FRAT2, RGS2, CSNK1A1, RGS3, RGS7, GNAO1, RGS4, RGS8, RGS7BP, RGS16, Rgs20, RGS5, RGS19, RGS13 -> Regulator of G protein signalling domain, and Beta-catenin phosphorylation cascade
GPR158, RGS17, RGS18, RGS6, RGS11, RGS9, GNB5, RGS1, RGS9BP, RGS21, RGS2, RGS3, RGS7, GNAO1, RGS4, RGS8, RGS7BP, RGS16, Rgs20, RGS5, RGS19, RGS13 -> RGS, subdomain 1/3, and Regulator of G protein signaling 6/7/9/11
RGS17, RGS18, RGS1, RGS2, RGS3, GNAO1, RGS4, RGS8, RGS16, RGS5, RGS13 -> RGS, subdomain 1/3
RGS1, RGS3, GNAO1, RGS4, RGS16 -> RGS, subdomain 1/3
GPR158, RGS6, RGS11, RGS9, GNB5, RGS9BP, RGS7 -> Regulator of G protein signaling 6/7/9/11, and RGS7BP/RGS9BP family
AMER1, AXIN1, GSK3B, APC2, CSNK1A1 -> Beta-catenin destruction complex
PDC, CCT5, CCT4, CCT6B, CCT6A, PDCL, ERMARD, CCT2, TASOR2, VBP1, CCT8L2, PDCD5, PFDN4, Cct7, TCP1, PDCL3, ENSCPOP00000026024, ENSCPOP00000027004, MKKS, PFDN6, PFDN5, PDCL2, CCT3, PFDN1, BBS10, PFDN2, CCT8 -> GroEL-like equatorial domain superfamily, and Prefoldin complex
PDC, CCT5, CCT4, CCT6B, CCT6A, PDCL, ERMARD, CCT2, TASOR2, CCT8L2, Cct7, TCP1, PDCL3, ENSCPOP00000026024, MKKS, PDCL2, CCT3, BBS10, CCT8 -> Chaperonin-containing T-complex, and Phosducin
CCT5, CCT4, CCT6B, CCT6A, ERMARD, CCT2, CCT8L2, Cct7, TCP1, ENSCPOP00000026024, MKKS, CCT3, BBS10, CCT8 -> GroEL-like equatorial domain superfamily
CCT5, CCT4, CCT2, TCP1, CCT3 -> Chaperonin TCP-1, conserved site
CCT6B, ERMARD, CCT8L2, ENSCPOP00000026024, BBS10 -> GroEL-like equatorial domain superfamily
VBP1, PFDN6, PFDN5, PFDN1, PFDN2 -> Prefoldin
WNT2B, WNT8A, GPC3, WIF1, RYK, DKK3, LRP5, WNT11, WNT3, WNT9B, FZD3, SFRP4, KREMEN1, CER1, FZD6, NOTUM, WLS, WNT7B, FRZB, WNT1, DKK1, FZD7, DKK4, FZD1, WNT8B, SFRP5, WNT5A, DKK2, WNT2, WNT3A, ROR1, WNT10A, WNT9A, FZD9, SFRP1, LRP6, WNT6, WNT16, PORCN, WNT10B, FZD2, FZD5, FZD10, SFRP2, ROR2, WNT5B, WNT4, WNT7A -> Wnt signaling pathway, and Dickkopf, N-terminal cysteine-rich
WNT2B, WNT8A, GPC3, WIF1, RYK, WNT11, WNT3, FZD3, SFRP4, FZD6, NOTUM, WLS, WNT7B, FRZB, WNT1, FZD7, FZD1, WNT8B, SFRP5, WNT5A, WNT2, WNT3A, ROR1, WNT10A, WNT9A, FZD9, SFRP1, WNT6, WNT16, PORCN, WNT10B, FZD2, FZD5, FZD10, SFRP2, ROR2, WNT5B, WNT4, WNT7A -> Wnt signaling pathway, and WIF domain
WNT2B, WNT8A, RYK, WNT11, FZD3, SFRP4, FZD6, WNT7B, WNT1, FZD7, FZD1, WNT8B, SFRP5, WNT5A, WNT2, ROR1, FZD9, SFRP1, WNT16, WNT10B, FZD2, FZD5, FZD10, SFRP2, ROR2, WNT5B, WNT4, WNT7A -> Wnt signaling pathway
WNT2B, WNT8A, RYK, WNT11, FZD3, SFRP4, FZD6, WNT1, FZD7, WNT8B, SFRP5, WNT5A, WNT2, ROR1, SFRP1, WNT16, FZD2, FZD5, SFRP2, ROR2, WNT5B, WNT4 -> Wnt signaling pathway
PAK1, PXN, H0UX01_CAVPO, H0UZD3_CAVPO, ELMO2, GIT1, DOCK3, CRK, ARHGAP15, ANLN, ROCK1, ARHGEF6, ARHGEF7, H0VHC3_CAVPO, ELMO3, LPXN, DOCK4, ROCK2, ARHGAP1, IQGAP1, ARHGAP9, DOCK1, NCK2, RHOG, RAC2, CIT, MYO9B, RHOU, PAK6, IQGAP2, PAK4, EFS, Arhgap19, RHOV, DOCK5, LOC100714151, DAAM1, TRIO, ELMO1, NCK1, PAK2, BCAR3, PAK3, IQGAP3, ABR, RND2, TGFB1I1, MYO9A, BCAR1, FMNL3, GMIP, DOCK2, RHOF, PTK2B, CCDC174, ARHGAP27, NEDD9, RHOA, GIT2, DAAM2 -> Mixed, incl. PTK6 Regulates RHO GTPases, RAS GTPase and MAP kinases, and RHOU GTPase cycle
WNT2B, WNT11, FZD3, SFRP4, WNT1, WNT8B, SFRP5, WNT2, SFRP1, WNT16, FZD2, SFRP2, WNT4 -> Found in Wnt-1, and Regulation of planar cell polarity pathway involved in axis elongation
WNT2B, WNT11, FZD3, SFRP4, WNT16, SFRP2 -> Mixed, incl. Planar cell polarity pathway involved in axis elongation, and Wnt-2 protein
PAK1, PXN, H0UX01_CAVPO, H0UZD3_CAVPO, GIT1, ARHGAP15, ANLN, ROCK1, ARHGEF6, ARHGEF7, H0VHC3_CAVPO, ROCK2, ARHGAP1, IQGAP1, ARHGAP9, NCK2, CIT, MYO9B, RHOU, PAK6, IQGAP2, PAK4, Arhgap19, RHOV, LOC100714151, DAAM1, TRIO, NCK1, PAK2, PAK3, IQGAP3, ABR, RND2, MYO9A, FMNL3, GMIP, RHOF, CCDC174, ARHGAP27, RHOA, GIT2, DAAM2 -> Mixed, incl. RHOU GTPase cycle, and GTPase-activator protein for Rho-like GTPases
WNT1, WNT2, SFRP1, FZD2, WNT4 -> Positive regulation of dermatome development, and Wnt-2 protein
RYK, FZD6, FZD7, WNT5A, ROR1, ROR2, WNT5B -> Mixed, incl. Tyrosine-protein kinase, receptor ROR, and Chemorepulsion of dopaminergic neuron axon
ANLN, ROCK1, H0VHC3_CAVPO, ROCK2, ARHGAP1, IQGAP1, ARHGAP9, CIT, MYO9B, IQGAP2, RHOV, LOC100714151, DAAM1, IQGAP3, ABR, RND2, MYO9A, FMNL3, GMIP, RHOF, CCDC174, ARHGAP27, RHOA, DAAM2 -> RHOC GTPase cycle, and Rho (Ras homology) subfamily of Ras-like small GTPases
ANLN, ROCK1, ROCK2, ARHGAP1, IQGAP1, CIT, IQGAP2, RHOV, DAAM1, IQGAP3, MYO9A, FMNL3, RHOF, CCDC174, RHOA, DAAM2 -> Mixed, incl. RasGAP protein, C-terminal, and RHO GTPases Activate ROCKs
GPC3, WIF1, WNT3, NOTUM, WNT3A, WNT6 -> Mixed, incl. Wnt-3 protein, and WIF domain
ROCK1, ROCK2, ARHGAP1, IQGAP1, IQGAP2, DAAM1, IQGAP3, MYO9A, RHOF, RHOA, DAAM2 -> Mixed, incl. RasGAP protein, C-terminal, and Rho Binding
LRP5, KREMEN1, DKK1, DKK2, LRP6 -> Negative regulation of TCF-dependent signaling by WNT ligand antagonists
ROCK1, ROCK2, ARHGAP1, MYO9A, RHOF, RHOA -> Mixed, incl. Rho Binding, and Class IX myosin, motor domain
PRICKLE2, PRICKLE1, DVL1, PLEKHA4, VANGL2, CELSR1, Prickle4, DVL2, KLHL12, PRICKLE3, DVL3, FHL5, FHL2, VANGL1, FHL1 -> Mixed, incl. PET domain, and Dishevelled family
PRICKLE2, PRICKLE1, VANGL2, CELSR1, Prickle4, DVL2, PRICKLE3, DVL3, FHL2, VANGL1 -> PET domain, and Vang-like protein
PRICKLE1, VANGL2, DVL2, PRICKLE3, VANGL1 -> Vang-like protein, and PET prickle
PEAR1, LRPAP1, DAB1, APBB2, APLP1, CORIN, TNFRSF21, LTF, LRP8, APLP2, LRP3, LRP1B, NID1, CLU, APBB1, H0W3X9_CAVPO, DOK7, HSPG2, APP, LDLR, COLQ, NID2, VLDLR, MUSK, ENSCPOP00000024297, LRP1, AGRN, GULP1, RAPSN, MEGF10, LRP4, LDLRAP1, RELN -> Mixed, incl. LDLR class B repeat, and E2 domain superfamily
LRPAP1, DAB1, APBB2, APLP1, CORIN, TNFRSF21, LTF, LRP8, APLP2, LRP1B, CLU, APBB1, H0W3X9_CAVPO, APP, LDLR, VLDLR, ENSCPOP00000024297, LRP1, LDLRAP1, RELN -> Mixed, incl. LDLR class B repeat, and E2 domain superfamily
